Cysteine biosynthesis in Sediminicoccus rosea KRV36

Genome GCF_023243115.1 (Alphaproteobacteria); 7 of 8 orthologous groups present.

- CysN, Sulfate adenylyltransferase large subunit (COG2895; EC 2.7.7.4): LHU95_RS20800 (WP_248708870.1, 620 aa)
  sulfate + ATP + H(+) = adenosine 5'-phosphosulfate + diphosphate
- CysC, Adenylylsulfate kinase (COG0529; EC 2.7.1.25): LHU95_RS20800 (WP_248708870.1, 620 aa)
  adenosine 5'-phosphosulfate + ATP = 3'-phosphoadenylyl sulfate + ADP + H(+)
- CysH, Phosphoadenylyl sulfate (PAPS) reductase (COG0175; EC 1.8.4.8): LHU95_RS20805 (WP_248708871.1, 304 aa)
  [thioredoxin]-disulfide + sulfite + adenosine 3',5'-bisphosphate + 2 H(+) = [thioredoxin]-dithiol + 3'-phosphoadenylyl sulfate
- CysJ, Sulfite reductase alpha subunit (flavoprotein) (COG0369; EC 1.8.1.2): LHU95_RS15310 (WP_248707826.1, 732 aa), LHU95_RS18795 (WP_248708483.1, 501 aa)
  hydrogen sulfide + 3 NADP(+) + 3 H2O = sulfite + 3 NADPH + 4 H(+)
- CysI, Sulfite reductase beta subunit (hemoprotein) (COG0155; EC 1.8.1.2): LHU95_RS18090 (WP_248708345.1, 558 aa), LHU95_RS18800 (WP_248708484.1, 568 aa)
  hydrogen sulfide + 3 NADP(+) + 3 H2O = sulfite + 3 NADPH + 4 H(+)
- CysE, Serine acetyltransferase (COG1045; EC 2.3.1.30): LHU95_RS07480 (WP_248710739.1, 214 aa), LHU95_RS21195 (WP_248708947.1, 387 aa)
  L-serine + acetyl-CoA = O-acetyl-L-serine + CoA
- CysK, Cysteine synthase (COG0031; EC 2.5.1.47): LHU95_RS07475 (WP_248710738.1, 339 aa), LHU95_RS19380 (WP_248708592.1, 320 aa)
  O-acetyl-L-serine + hydrogen sulfide = L-cysteine + acetate
Not found in this genome: MET3 (COG2046)
